Starch and sucrose metabolism - Streptomyces solicamelliae
KEGG pathway ssoc00500
Organism: Streptomyces solicamelliae (Prokaryotes > Bacteria > Actinomycetota > Streptomyces)
Derived from the reference map by orthology, which does not show that the pathway is active here.
Class: Metabolism > Carbohydrate metabolism

Trehalose biosynthesis, D-glucose-1P => trehalose (module M00565, partly present)
(1) D-Glucose 1-phosphate => ADP-glucose. Reaction R00948. No gene is listed for this step.
(2) ADP-glucose => Amylose. Reaction R02421. No gene is listed for this step.
(3) Amylose <=> Starch (R02110, EC 2.4.1.18). Catalysed by 1,4-alpha-glucan branching enzyme: glgB (ABZO31_23405).
(4) Starch => Maltodextrin. Starch + n H2O <=> (n+1) Maltodextrin (R11261, EC 3.2.1.68). Catalysed by isoamylase: glgX (ABZO31_23480), glgX (ABZO31_26180).
(5) Maltodextrin <=> 1-alpha-D-[(1->4)-alpha-D-Glucosyl](n-1)-alpha-D-glucopyranoside (R01824, EC 5.4.99.15). Catalysed by (1->4)-alpha-D-glucan 1-alpha-D-glucosylmutase: treY (ABZO31_26175).
(6) 1-alpha-D-[(1->4)-alpha-D-Glucosyl](n-1)-alpha-D-glucopyranoside => alpha,alpha-Trehalose. 1-alpha-D-[(1->4)-alpha-D-Glucosyl](n-1)-alpha-D-glucopyranoside + H2O <=> alpha,alpha-Trehalose + Maltodextrin (R11256, EC 3.2.1.141). Catalysed by maltooligosyltrehalose trehalohydrolase: treZ (ABZO31_26150).

Further reactions
- D-Glucose 1-phosphate => UDP-glucose. UTP + D-Glucose 1-phosphate <=> Diphosphate + UDP-glucose (R00289, EC 2.7.7.9). Catalysed by UTP--glucose-1-phosphate uridylyltransferase: galU (ABZO31_13630).
- Starch => D-Glucose 1-phosphate. Starch + Orthophosphate <=> Amylose + D-Glucose 1-phosphate (R02111, EC 2.4.1.1). Catalysed by glycogen phosphorylase: glgP (ABZO31_23425); 4-alpha-glucanotransferase: malQ (ABZO31_10985).
- D-Glucose => D-Glucose 6-phosphate. ATP + D-Glucose <=> ADP + D-Glucose 6-phosphate (R00299, EC 2.7.1.2). Catalysed by glucokinase: ABZO31_02935, ABZO31_08390, ABZO31_15015, ABZO31_26980.
- D-Glucose 6-phosphate <=> D-Fructose 6-phosphate (R00771, EC 5.3.1.9). Catalysed by glucose-6-phosphate isomerase: pgi (ABZO31_07255).
- UDP-glucose + D-Glucose 6-phosphate => alpha,alpha'-Trehalose 6-phosphate. UDP-glucose + alpha-D-Glucose 6-phosphate <=> UDP + alpha,alpha'-Trehalose 6-phosphate (R02737, EC 2.4.1.15). Catalysed by trehalose 6-phosphate synthase: ABZO31_14985.
- alpha,alpha'-Trehalose 6-phosphate => alpha,alpha-Trehalose. alpha,alpha'-Trehalose 6-phosphate + H2O <=> alpha,alpha-Trehalose + Orthophosphate (R02778, EC 3.1.3.12). Catalysed by trehalose 6-phosphate phosphatase: otsB (ABZO31_14995).
- alpha,alpha-Trehalose => alpha,alpha'-Trehalose 6-phosphate. alpha,alpha-Trehalose + Protein N(pi)-phospho-L-histidine <=> alpha,alpha'-Trehalose 6-phosphate + Protein histidine (R02780, EC 2.7.1.201). Catalysed by sugar PTS system EIIA component: ABZO31_04380.
- alpha-Maltose 1-phosphate => Amylose. alpha-Maltose 1-phosphate + Amylose(n) <=> Orthophosphate + Amylose(n+2) (R09994, EC 2.4.99.16). Catalysed by starch synthase (maltosyl-transferring): ABZO31_23420.
- Cellobiose => D-Glucose. Cellobiose + H2O <=> 2 D-Glucose (R00306, EC 3.2.1.21). Catalysed by beta-glucosidase: ABZO31_04055, ABZO31_09850, ABZO31_23955, ABZO31_25335; beta-glucosidase: ABZO31_00755, ABZO31_02310, ABZO31_32950, ABZO31_33310.
- 6-Phospho-beta-D-glucosyl-(1,4)-D-glucose => D-Glucose 6-phosphate + D-Glucose. 6-Phospho-beta-D-glucosyl-(1,4)-D-glucose + H2O <=> D-Glucose + D-Glucose 6-phosphate (R00839, EC 3.2.1.86). Catalysed by 6-phospho-beta-glucosidase: ABZO31_01445, ABZO31_11025.
- Cellulose => Cellodextrin. Cellulose + H2O <=> Cellulose + Cellodextrin (R11307, EC 3.2.1.4). Catalysed by endoglucanase: ABZO31_23260, ABZO31_26465.
- Cellodextrin => Cellobiose + D-Glucose. Cellodextrin + (n-2) H2O <=> (n-2) D-Glucose + Cellobiose (R02887, EC 3.2.1.21). Catalysed by beta-glucosidase: ABZO31_04055, ABZO31_09850, ABZO31_23955, ABZO31_25335; beta-glucosidase: ABZO31_00755, ABZO31_02310, ABZO31_32950, ABZO31_33310.
- Cellodextrin <=> Cellobiose (R11308, EC 3.2.1.4). Catalysed by endoglucanase: ABZO31_23260, ABZO31_26465.
- Starch <=> Dextrin + Maltose (R02112, EC 3.2.1.1). Catalysed by alpha-amylase: ABZO31_08870; maltose alpha-D-glucosyltransferase / alpha-amylase: treS (ABZO31_23415).
- Maltose => D-Glucose. Maltose + H2O <=> 2 D-Glucose (R00028, EC 3.2.1.20). Catalysed by alpha-glucosidase: ABZO31_04400, ABZO31_08880, ABZO31_08900, ABZO31_33855.
- Maltose <=> alpha,alpha-Trehalose (R01557, EC 5.4.99.16). Catalysed by maltose alpha-D-glucosyltransferase / alpha-amylase: treS.
- Maltose => Maltose 6'-phosphate. Protein N(pi)-phospho-L-histidine + Maltose <=> Protein histidine + Maltose 6'-phosphate (R04111, EC 2.7.1.208). Catalysed by sugar PTS system EIIA component: ABZO31_04380.
- Maltose => D-Glucose + Amylose. Amylose + n D-Glucose <=> n Maltose (R05196, EC 2.4.1.25). Catalysed by 4-alpha-glucanotransferase: malQ.
- Maltose => alpha-Maltose 1-phosphate. ATP + Maltose <=> ADP + alpha-Maltose 1-phosphate (R09945, EC 2.7.1.175). Catalysed by maltokinase: ABZO31_23410.
- Maltodextrin => Maltose. Maltodextrin + H2O <=> Maltose (R11262, EC 3.2.1.1). Catalysed by alpha-amylase: ABZO31_08870; maltose alpha-D-glucosyltransferase / alpha-amylase: treS.
- Sucrose => D-Glucose + D-Fructose. Sucrose + H2O <=> D-Fructose + D-Glucose (R00801, EC 3.2.1.20). Catalysed by alpha-glucosidase: ABZO31_04400, ABZO31_08880, ABZO31_08900, ABZO31_33855.
- D-Fructose => D-Fructose 6-phosphate. ATP + D-Fructose <=> ADP + D-Fructose 6-phosphate (R00760, EC 2.7.1.4). Catalysed by fructokinase: ABZO31_07320.
- Sucrose => Sucrose 6-phosphate. Sucrose + Protein N(pi)-phospho-L-histidine <=> Sucrose 6-phosphate + Protein histidine (R00811, EC 2.7.1.211). Catalysed by sucrose PTS system EIIBCA or EIIBC component: ABZO31_14840.
- beta-D-Glucoside => D-Glucose. beta-D-Glucoside + H2O <=> D-Glucose + ROH (R03527, EC 3.2.1.21). Catalysed by beta-glucosidase: ABZO31_04055, ABZO31_09850, ABZO31_23955, ABZO31_25335; beta-glucosidase: ABZO31_00755, ABZO31_02310, ABZO31_32950, ABZO31_33310.
